L-homocysteine biosynthesis in Alligator mississippiensis

Class: Amino-acid biosynthesis. Proteins placed by automatic annotation (unreviewed entries).

Sub-pathway: L-homocysteine from S-adenosyl-L-homocysteine
Step 1 of 1: adenosylhomocysteinase (EC 3.13.2.1). Genes: AHCYL1 (Y1Q_0014939, A0A151N8J8), Y1Q_0023525 (A0A151NPW8), AHCY (Y1Q_0002855, A0A151NZC3)
  S-adenosyl-L-homocysteine + H2O = L-homocysteine + adenosine [RHEA:21708]
